Organism: Cohnella fermenti. Proteins placed by automatic annotation (unreviewed entries).

Sub-pathway: acetyl-CoA from acetate
Step 1 of 2: acetate kinase (EC 2.7.2.1). Genes: ackA (E6C55_14550, A0A4S4BTL3)
  acetate + ATP = acetyl phosphate + ADP [RHEA:11352]

Pathway: acetyl-CoA biosynthesis (metabolic intermediate biosynthesis) in Cohnella fermenti.
